Thiamine metabolism - Ignicoccus pacificus
KEGG pathway ipc00730
Organism: Ignicoccus pacificus (Prokaryotes > Archaea > Thermoproteota > Ignicoccus)
The steps and any description are KEGG's general ones. This genome's genes are matched to them by orthology.
Class: Metabolism > Metabolism of cofactors and vitamins

Reactions
  Aminoimidazole ribotide => 4-Amino-2-methyl-5-(phosphooxymethyl)pyrimidine. Aminoimidazole ribotide + S-Adenosyl-L-methionine <=> 4-Amino-2-methyl-5-(phosphooxymethyl)pyrimidine + 5'-Deoxyadenosine + L-Methionine + Formate + CO (R03472, EC 4.1.99.17). Catalysed by phosphomethylpyrimidine synthase: IPA_02680.
  Glycine + NAD+ => ADP-5-ethyl-4-methylthiazole-2-carboxylate. NAD+ + Glycine + Hydrogen sulfide <=> Nicotinamide + ADP-5-ethyl-4-methylthiazole-2-carboxylate + 3 H2O (R12026, EC 2.4.2.59). Catalysed by sulfide-dependent adenosine diphosphate thiazole synthase: IPA_05695.
  Thiamin diphosphate => Thiamin triphosphate. Thiamin diphosphate + ADP <=> Thiamin triphosphate + AMP (R11319, EC 2.7.4.3). Catalysed by adenylate kinase: IPA_09285.
